Murein Biosynthesis in Sulfurovum lithotrophicum ATCC BAA 797
Subsystem of EMBL GEMs Sulfurovum lithotrophicum ATCC BAA 797, a genome-scale metabolic model of Sulfurovum lithotrophicum ATCC BAA 797. It holds 11 reactions and 4 genes.
The model file names no subsystems; reactions are grouped by the subsystem or pathway that their identifiers have in BiGG, VMH, KEGG or MetaCyc, so a group may be only a fragment of its pathway.

1. Murein D,D-carboxypeptidase (murein5p3p) (periplasm), EC 3.4.16.4
   H2O + Two linked disacharide pentapeptide and tripeptide murein units (uncrosslinked, middle of chain) → D-Alanine + Two linked disacharide tetrapeptide and tripeptide murein units (uncrosslinked, middle of chain)  (periplasm)
   Genes: WP_046551597.1

2. Murein polymerizing transglycosylase
   2 Undecaprenyl-diphospho-N-acetylmuramoyl-(N-acetylglucosamine)-L-ala-D-glu-meso-2,6-diaminopimeloyl-D-ala-D-ala [cytosol] → 2 H+ [cytosol] + 2 Undecaprenyl diphosphate [cytosol] + Two linked disacharide pentapeptide murein units (uncrosslinked, middle of chain) [periplasm]
   Genes: WP_046551640.1 or WP_052746176.1

3. Murein crosslinking transpeptidase 1A:(A2pm->D-ala) (periplasm)
   Two linked disacharide pentapeptide murein units (uncrosslinked, middle of chain) → D-Alanine + Two disacharide linked murein units, pentapeptide crosslinked tetrapeptide (A2pm->D-ala) (middle of chain)  (periplasm)
   Genes: WP_046550856.1

4. Murein D,D-carboxypeptidase (murein5px4p) (periplasm), EC 3.4.16.4
   H2O + Two disacharide linked murein units, pentapeptide crosslinked tetrapeptide (A2pm->D-ala) (middle of chain) → D-Alanine + Two disacharide linked murein units, tetrapeptide corsslinked tetrapeptide (A2pm->D-ala) (middle of chain)  (periplasm)
   Genes: WP_046551597.1

5. Murein crosslinking transpeptidase 1B:(A2pm->A2pm) (periplasm)
   Two linked disacharide pentapeptide murein units (uncrosslinked, middle of chain) → D-Alanyl-D-alanine + Two disacharide linked murein units, pentapeptide corsslinked tripeptide (A2pm->A2pm) (middle of chain)  (periplasm)
   Genes: WP_046550856.1

6. Murein L,D-carboxypeptidase (murein5px3p) (periplasm), EC 3.4.17.13
   H2O + Two disacharide linked murein units, pentapeptide corsslinked tripeptide (A2pm->A2pm) (middle of chain) → D-Alanyl-D-alanine + Two disacharide linked murein units, tripeptide crosslinked tripeptide (A2pm->A2pm) (middle of chain)  (periplasm)

7. Murein D,D-carboxypeptidase (murein5p5p) (periplasm), EC 3.4.16.4
   H2O + Two linked disacharide pentapeptide murein units (uncrosslinked, middle of chain) → D-Alanine + Two linked disacharide pentapeptide and tetrapeptide murein units (uncrosslinked, middle of chain)  (periplasm)
   Genes: WP_046551597.1

8. Murein D,D-carboxypeptidase (murein5p4p) (periplasm), EC 3.4.16.4
   H2O + Two linked disacharide pentapeptide and tetrapeptide murein units (uncrosslinked, middle of chain) → D-Alanine + Two linked disacharide tetrapeptide murein units (uncrosslinked, middle of chain)  (periplasm)
   Genes: WP_046551597.1

9. Murein polymerizing transglycosylase 2 (three linked units)
   Undecaprenyl-diphospho-N-acetylmuramoyl-(N-acetylglucosamine)-L-ala-D-glu-meso-2,6-diaminopimeloyl-D-ala-D-ala [cytosol] + Two linked disacharide pentapeptide murein units (uncrosslinked, middle of chain) [periplasm] → H+ [cytosol] + Undecaprenyl diphosphate [cytosol] + Three linked disacharide pentapeptide murein units (uncrosslinked, middle of chain) [periplasm]

10. Murein crosslinking transpeptidase 1A:(A2pm->D-ala) (periplasm)
   Three linked disacharide pentapeptide murein units (uncrosslinked, middle of chain) → 2 D-Alanine + Three disacharide linked murein units (pentapeptide crosslinked tetrapeptide (A2pm->D-ala) tetrapeptide corsslinked tetrapeptide (A2pm->D-ala)) (middle of chain)  (periplasm)
   Genes: WP_046550856.1

11. Murein D,D-carboxypeptidase (murein5px4px4p) (periplasm), EC 3.4.16.4
   H2O + Three disacharide linked murein units (pentapeptide crosslinked tetrapeptide (A2pm->D-ala) tetrapeptide corsslinked tetrapeptide (A2pm->D-ala)) (middle of chain) → D-Alanine + Three disacharide linked murein units (tetrapeptide crosslinked tetrapeptide (A2pm->D-ala) & tetrapeptide corsslinked tetrapeptide (A2pm->D-ala)) (middle of chain)  (periplasm)
   Genes: WP_046551597.1

Genes: WP_046550856.1, WP_046551597.1, WP_046551640.1, WP_052746176.1